Photosystem I in Leptothermofonsia sichuanensis E412

Genome GCF_019891175.1 (Cyanobacteriota); 17 of 17 orthologous groups present.

- PsaA, Photosystem I reaction center subunit A1, PsaA (COG5701): J5X98_RS11750 (WP_223050140.1, 746 aa), J5X98_RS18230 (WP_223046604.1, 783 aa)
- PsaB, Photosystem I reaction center subunit A2, PsaB (COG5702): J5X98_RS11755 (WP_223050141.1, 741 aa), J5X98_RS18225 (WP_223046603.1, 743 aa)
- PsaC, Photosystem I reaction center iron-sulfur center subunit VII, PsaC (COG5703): J5X98_RS15950 (WP_106255483.1, 81 aa)
- PsaD, Photosystem I reaction center subunit II, PsaD (COG5704): J5X98_RS11770 (WP_223050144.1, 140 aa)
- PsaE, Photosystem I reaction center subunit IV, PsaE (COG5705): J5X98_RS06920 (WP_223049342.1, 81 aa), J5X98_RS29320 (WP_223049507.1, 136 aa)
- PsaF, Photosystem I reaction center subunit III, PsaF (COG5706): J5X98_RS08335 (WP_223049580.1, 163 aa), J5X98_RS18210 (WP_223046601.1, 161 aa)
- PsaI, Photosystem I reaction center subunit VIII, PsaI (COG5707): J5X98_RS14745 (WP_223046032.1, 42 aa), J5X98_RS18215 (WP_223050816.1, 43 aa)
- PsaJ, Photosystem I reaction center subunit IX, PsaJ (COG5708): J5X98_RS08340 (WP_223049581.1, 42 aa), J5X98_RS18205 (WP_223046600.1, 46 aa)
- PsaK, Photosystem I reaction center subunit X, PsaK (COG5709): J5X98_RS17785 (WP_223046535.1, 86 aa), J5X98_RS24425 (WP_223047621.1, 87 aa)
- PsaL, Photosystem I reaction center subunit XI, PsaL (COG5710): J5X98_RS18220 (WP_223046602.1, 189 aa), J5X98_RS25615 (WP_223047822.1, 174 aa)
- PsaM, Photosystem I reaction center subunit XII, PsaM (COG5711): J5X98_RS00455 (WP_223048265.1, 31 aa)
- Ycf4, Photosystem I assembly protein Ycf4 (COG5712): J5X98_RS07580 (WP_223049451.1, 188 aa)
- Ycf3, Photosystem I assembly protein Ycf3, contains TPR repeats (COG5713): J5X98_RS02740 (WP_223048652.1, 518 aa), J5X98_RS15600 (WP_223046180.1, 900 aa), J5X98_RS18660 (WP_223046677.1, 173 aa), J5X98_RS19340 (WP_223046775.1, 1738 aa), J5X98_RS28555 (WP_315874345.1, 277 aa)
- Ycf37, Photosystem I assembly protein Ycf37, contains TPR repeats (COG5714): J5X98_RS01525 (WP_223048449.1, 946 aa), J5X98_RS08480 (WP_223049608.1, 1132 aa), J5X98_RS08915 (WP_223049678.1, 620 aa), J5X98_RS09785 (WP_223049819.1, 179 aa), J5X98_RS19340 (WP_223046775.1, 1738 aa), J5X98_RS20405 (WP_239033189.1, 371 aa)
- Ycf33, Photosystem I auxiliary component Ycf33, involved in cyclic electron transport (COG5715): J5X98_RS10235 (WP_223049895.1, 67 aa)
- LHCA5, Photosystem I light harvesting complex protein, LHCA5/LHCA6/HLI5/Ycf17 family (COG5743): J5X98_RS03025 (WP_223048694.1, 60 aa), J5X98_RS03535 (WP_223048779.1, 56 aa), J5X98_RS05860 (WP_223049164.1, 69 aa), J5X98_RS08455 (WP_223049603.1, 387 aa), J5X98_RS20725 (WP_223046999.1, 60 aa), J5X98_RS21735 (WP_223047168.1, 69 aa)
- PsaX, Photosystem I protein PsaX (COG5745): J5X98_RS17090 (WP_223046417.1, 35 aa)
